Cationic antimicrobial peptide (CAMP) resistance - Bacillus haimaensis
KEGG pathway bham01503
Organism: Bacillus haimaensis (Prokaryotes > Bacteria > Bacilli > Bacillus)
The steps and any description are KEGG's general ones. This genome's genes are matched to them by orthology.
Only part of this genome's gene assignments is listed here.
Class: Human Diseases > Drug resistance: antimicrobial

Genes
- ABN702_03800: SH3 domain-containing protein [K01448; EC 3.5.1.28]
- cwlD (ABN702_19380): N-acetylmuramoyl-L-alanine amidase CwlD [K01448; EC 3.5.1.28]
- ABN702_07280: lysylphosphatidylglycerol synthase domain-containing protein [K14205; EC 2.3.2.3]
